Clusters of the STRING functional association network
Organism: Sphaceloma murrayae

Beta-glucosidase activity, and Cellulose 1,4-beta-cellobiosidase activity: CAC42_6678 (Uncharacterized protein); CAC42_3810 (Cellulase domain-containing protein); CAC42_3699 (Beta-glucosidase 1); CAC42_2659 (Beta-glucosidase 1); CAC42_2284 (Cellulase domain-containing protein); CAC42_2012 (Sterol 3-beta-glucosyltransferase); CAC42_2071 (Beta-glucosidase 1); CAC42_8197 (Cellulase domain-containing protein); CAC42_2260 (Periplasmic beta-glucosidase); CAC42_4178 (Cellulase domain-containing protein); CAC42_4547 (Uncharacterized protein); CAC42_1962 (Beta-glucosidase); CAC42_7090 (Uncharacterized protein); CAC42_6996 (Uncharacterized protein); CAC42_8063 (Periplasmic beta-glucosidase); CAC42_3137 (Beta-glucosidase); CAC42_3147 (Glucan 1,3-beta-glucosidase BGL2); CAC42_4037 (Expansin-like EG45 domain-containing protein); CAC42_4031 (Glucan 1,3-beta-glucosidase BGL2); CAC42_6291 (Glucanase); CAC42_5238 (Glucanase); CAC42_6097 (Glucan 1,3-beta-glucosidase); CAC42_7340 (Uncharacterized protein); CAC42_7463 (Cellulase domain-containing protein); CAC42_7397 (Beta-glucosidase 1); CAC42_7730 (Beta-glucosidase); CAC42_5550 (Beta-glucosidase); CAC42_5700 (Pectate_lyase_3 domain-containing protein); CAC42_3378 (Cellulase domain-containing protein); CAC42_1107 (1,3-beta-glucan synthase component FKS1); CAC42_898 (Beta-glucosidase 1); CAC42_1610 (Cellulase domain-containing protein)
Beta-glucosidase activity: CAC42_3810 (Cellulase domain-containing protein); CAC42_3699 (Beta-glucosidase 1); CAC42_2071 (Beta-glucosidase 1); CAC42_2260 (Periplasmic beta-glucosidase); CAC42_4178 (Cellulase domain-containing protein); CAC42_4547 (Uncharacterized protein); CAC42_7090 (Uncharacterized protein); CAC42_6996 (Uncharacterized protein); CAC42_3147 (Glucan 1,3-beta-glucosidase BGL2); CAC42_4031 (Glucan 1,3-beta-glucosidase BGL2); CAC42_6097 (Glucan 1,3-beta-glucosidase); CAC42_7340 (Uncharacterized protein); CAC42_7730 (Beta-glucosidase); CAC42_5550 (Beta-glucosidase); CAC42_5700 (Pectate_lyase_3 domain-containing protein); CAC42_1107 (1,3-beta-glucan synthase component FKS1); CAC42_1610 (Cellulase domain-containing protein)
Glycosyl hydrolase family 3 C-terminal domain, and Glucan endo-1,3-beta-D-glucosidase activity: CAC42_3699 (Beta-glucosidase 1); CAC42_2071 (Beta-glucosidase 1); CAC42_2260 (Periplasmic beta-glucosidase); CAC42_4547 (Uncharacterized protein); CAC42_6996 (Uncharacterized protein); CAC42_3147 (Glucan 1,3-beta-glucosidase BGL2); CAC42_6097 (Glucan 1,3-beta-glucosidase); CAC42_7340 (Uncharacterized protein); CAC42_7730 (Beta-glucosidase); CAC42_5550 (Beta-glucosidase); CAC42_5700 (Pectate_lyase_3 domain-containing protein)
Glucan endo-1,3-beta-D-glucosidase activity, and Glycosyl hydrolase family 3 C-terminal domain: CAC42_2071 (Beta-glucosidase 1); CAC42_6996 (Uncharacterized protein); CAC42_3147 (Glucan 1,3-beta-glucosidase BGL2); CAC42_7340 (Uncharacterized protein); CAC42_5550 (Beta-glucosidase)
1,3-beta-D-glucan synthase activity, and Glucan exo-1,3-beta-glucosidase activity: CAC42_4178 (Cellulase domain-containing protein); CAC42_7090 (Uncharacterized protein); CAC42_4031 (Glucan 1,3-beta-glucosidase BGL2); CAC42_1107 (1,3-beta-glucan synthase component FKS1); CAC42_1610 (Cellulase domain-containing protein)
Cellulose catabolic process, and CS/DS degradation: CAC42_6678 (Uncharacterized protein); CAC42_2659 (Beta-glucosidase 1); CAC42_1962 (Beta-glucosidase); CAC42_8063 (Periplasmic beta-glucosidase); CAC42_4037 (Expansin-like EG45 domain-containing protein); CAC42_6291 (Glucanase); CAC42_5238 (Glucanase); CAC42_7463 (Cellulase domain-containing protein); CAC42_7397 (Beta-glucosidase 1); CAC42_3378 (Cellulase domain-containing protein)
Cellulose 1,4-beta-cellobiosidase activity, and CS/DS degradation: CAC42_6678 (Uncharacterized protein); CAC42_6291 (Glucanase); CAC42_5238 (Glucanase); CAC42_7463 (Cellulase domain-containing protein); CAC42_3378 (Cellulase domain-containing protein)
GPI-anchor, and Cell wall protein YJL171C/Tos1, C-terminal: CAC42_6506 (Protein ecm33); CAC42_4000 (Uncharacterized protein); CAC42_5693 (1,3-beta-glucanosyltransferase); CAC42_1108 (1,3-beta-glucanosyltransferase); CAC42_1285 (Protein TOS1)
Pectin lyase fold, and Xylan metabolic process: CAC42_1406 (Endopolygalacturonase B); CAC42_6860 (Pectinesterase); CAC42_6888 (Beta-xylanase); CAC42_3831 (Pectinesterase); CAC42_1689 (Periplasmic beta-glucosidase); CAC42_1704 (Alpha-L-AF_C domain-containing protein); CAC42_632 (Uncharacterized protein); CAC42_4356 (GH43_C2 domain-containing protein); CAC42_4354 (Beta-xylanase); CAC42_4364 (Polygalacturonase); CAC42_271 (GFA domain-containing protein); CAC42_270 (HDA1 complex subunit 3); CAC42_5000 (Beta-xylanase); CAC42_5008 (Uncharacterized protein); CAC42_7248 (Amb_all domain-containing protein); CAC42_3003 (GH115_C domain-containing protein); CAC42_6 (Endo-1,4-beta-xylanase); CAC42_4057 (Endopolygalacturonase B); CAC42_7557 (Uncharacterized protein); CAC42_6241 (Uncharacterized protein); CAC42_6284 (Amb_all domain-containing protein); CAC42_5217 (Periplasmic beta-glucosidase); CAC42_1865 (Uncharacterized protein); CAC42_7751 (Alpha-L-AF_C domain-containing protein); CAC42_5028 (Uncharacterized protein); CAC42_3554 (Amb_all domain-containing protein)
Pectin lyase fold, and Xylan 1,4-beta-xylosidase activity: CAC42_1406 (Endopolygalacturonase B); CAC42_6860 (Pectinesterase); CAC42_3831 (Pectinesterase); CAC42_1689 (Periplasmic beta-glucosidase); CAC42_1704 (Alpha-L-AF_C domain-containing protein); CAC42_632 (Uncharacterized protein); CAC42_4356 (GH43_C2 domain-containing protein); CAC42_4364 (Polygalacturonase); CAC42_5008 (Uncharacterized protein); CAC42_7248 (Amb_all domain-containing protein); CAC42_4057 (Endopolygalacturonase B); CAC42_7557 (Uncharacterized protein); CAC42_6241 (Uncharacterized protein); CAC42_6284 (Amb_all domain-containing protein); CAC42_5217 (Periplasmic beta-glucosidase); CAC42_7751 (Alpha-L-AF_C domain-containing protein); CAC42_5028 (Uncharacterized protein); CAC42_3554 (Amb_all domain-containing protein)
Amb_all, and Pectinesterase, Asp active site: CAC42_6860 (Pectinesterase); CAC42_3831 (Pectinesterase); CAC42_5008 (Uncharacterized protein); CAC42_4057 (Endopolygalacturonase B); CAC42_6284 (Amb_all domain-containing protein); CAC42_3554 (Amb_all domain-containing protein)
Mixed, incl. Beta-D-xylosidase, and Alpha-L-arabinofuranosidase C-terminus: CAC42_1406 (Endopolygalacturonase B); CAC42_1689 (Periplasmic beta-glucosidase); CAC42_1704 (Alpha-L-AF_C domain-containing protein); CAC42_4356 (GH43_C2 domain-containing protein); CAC42_4364 (Polygalacturonase); CAC42_5217 (Periplasmic beta-glucosidase); CAC42_7751 (Alpha-L-AF_C domain-containing protein); CAC42_5028 (Uncharacterized protein)
Set1C/COMPASS complex, and Regulation of single-species biofilm formation: CAC42_6801 (WD repeat-containing protein 5); CAC42_775 (Histone H3-like centromeric protein cnp1); CAC42_4689 (General transcriptional corepressor ssn6); CAC42_4877 (Uncharacterized protein); CAC42_2992 (Set1 complex component ash2); CAC42_7676 (WD_REPEATS_REGION domain-containing protein); CAC42_5159 (WD_REPEATS_REGION domain-containing protein); CAC42_6081 (Uncharacterized protein); CAC42_7936 (BRCT-containing protein 1); CAC42_5505 (Set1 complex component spp1); CAC42_5856 (BAH domain-containing protein); CAC42_2805 (Uncharacterized protein); CAC42_1248 (N-lysine methyltransferase SMYD2-B)
Glycosyl hydrolase family 10, and Glycosyl hydrolases family 11: CAC42_6888 (Beta-xylanase); CAC42_4354 (Beta-xylanase); CAC42_5000 (Beta-xylanase); CAC42_3003 (GH115_C domain-containing protein); CAC42_6 (Endo-1,4-beta-xylanase); CAC42_1865 (Uncharacterized protein)
Mixed, incl. Nicotinate and nicotinamide metabolism, and RAF-independent MAPK1/3 activation: CAC42_1407 (Fork-head domain-containing protein); CAC42_1356 (WD_REPEATS_REGION domain-containing protein); CAC42_3264 (Uncharacterized protein); CAC42_6502 (Uncharacterized protein); CAC42_6780 (DDB1 and CUL4-associated factor 7); CAC42_6633 (Fork-head domain-containing protein); CAC42_6772 (Nicotinate phosphoribosyltransferase); CAC42_2147 (26S proteasome regulatory subunit rpn-8); CAC42_2021 (Uncharacterized protein); CAC42_2161 (Deacetylase sirtuin-type domain-containing protein); CAC42_2230 (Uncharacterized protein); CAC42_2188 (Uncharacterized protein); CAC42_647 (Uncharacterized protein); CAC42_777 (Uncharacterized protein); CAC42_8234 (Peptidyl-prolyl cis-trans isomerase); CAC42_2664 (Deacetylase sirtuin-type domain-containing protein); CAC42_8021 (Serine/threonine-protein kinase ppk15); CAC42_4442 (Cell surface superoxide dismutase); CAC42_4544 (PIPK domain-containing protein); CAC42_4688 (Tyrosine-protein phosphatase domain-containing protein); CAC42_237 (Uncharacterized protein); CAC42_4831 (Uncharacterized protein); CAC42_6948 (Zn(2)-C6 fungal-type domain-containing protein); CAC42_6964 (DUF1989 domain-containing protein); CAC42_8069 (Ubiquitin carboxyl-terminal hydrolase); CAC42_3039 (Uncharacterized protein); CAC42_3081 (Glutamine-dependent NAD(+) synthetase); CAC42_3937 (GH16 domain-containing protein); CAC42_3576 (NADH kinase pos5, mitochondrial); GUF1 (Translation factor GUF1, mitochondrial); CAC42_6306 (E3 ubiquitin-protein ligase ORTHRUS 1); CAC42_1836 (Uncharacterized protein); CAC42_2544 (Uncharacterized protein); CAC42_7310 (BHLH domain-containing protein); CAC42_7306 (USP domain-containing protein); CAC42_7908 (NAD-dependent protein deacetylase hst4); CAC42_7884 (Deacetylase sirtuin-type domain-containing protein); CAC42_7963 (Uncharacterized protein); CAC42_7820 (Fungal_trans domain-containing protein); CAC42_5527 (Uncharacterized protein); CAC42_5577 (Peptidyl-prolyl cis-trans isomerase); CAC42_5674 (Protein kinase domain-containing protein); CAC42_5745 (NAD(+) kinase); CAC42_5892 (GH16 domain-containing protein); CAC42_359 (NAD-dependent protein deacetylase); CAC42_2981 (MIT domain-containing protein); CAC42_2774 (Pyrazinamidase/nicotinamidase); CAC42_3530 (Nudix hydrolase domain-containing protein); CAC42_1180 (Nicotinate-nucleotide pyrophosphorylase [carboxylating]); CAC42_472 (Nicotinamide-nucleotide adenylyltransferase); CAC42_542 (External alternative NAD(P)H-ubiquinone oxidoreductase B1, mitochondri)
Mixed, incl. RAF-independent MAPK1/3 activation, and Cysteine-type endopeptidase activity: CAC42_1356 (WD_REPEATS_REGION domain-containing protein); CAC42_6780 (DDB1 and CUL4-associated factor 7); CAC42_2021 (Uncharacterized protein); CAC42_2230 (Uncharacterized protein); CAC42_647 (Uncharacterized protein); CAC42_777 (Uncharacterized protein); CAC42_8234 (Peptidyl-prolyl cis-trans isomerase); CAC42_8021 (Serine/threonine-protein kinase ppk15); CAC42_4442 (Cell surface superoxide dismutase); CAC42_4544 (PIPK domain-containing protein); CAC42_4688 (Tyrosine-protein phosphatase domain-containing protein); CAC42_237 (Uncharacterized protein); CAC42_6964 (DUF1989 domain-containing protein); CAC42_8069 (Ubiquitin carboxyl-terminal hydrolase); CAC42_3039 (Uncharacterized protein); CAC42_3937 (GH16 domain-containing protein); GUF1 (Translation factor GUF1, mitochondrial); CAC42_6306 (E3 ubiquitin-protein ligase ORTHRUS 1); CAC42_7310 (BHLH domain-containing protein); CAC42_7306 (USP domain-containing protein); CAC42_7963 (Uncharacterized protein); CAC42_7820 (Fungal_trans domain-containing protein); CAC42_5577 (Peptidyl-prolyl cis-trans isomerase); CAC42_5674 (Protein kinase domain-containing protein); CAC42_5892 (GH16 domain-containing protein); CAC42_2981 (MIT domain-containing protein); CAC42_542 (External alternative NAD(P)H-ubiquinone oxidoreductase B1, mitochondri)
Mixed, incl. Cysteine-type endopeptidase activity, and S1/P1 Nuclease: CAC42_1356 (WD_REPEATS_REGION domain-containing protein); CAC42_2021 (Uncharacterized protein); CAC42_2230 (Uncharacterized protein); CAC42_647 (Uncharacterized protein); CAC42_777 (Uncharacterized protein); CAC42_237 (Uncharacterized protein); CAC42_8069 (Ubiquitin carboxyl-terminal hydrolase); CAC42_3039 (Uncharacterized protein); CAC42_3937 (GH16 domain-containing protein); CAC42_7310 (BHLH domain-containing protein); CAC42_7306 (USP domain-containing protein); CAC42_7963 (Uncharacterized protein); CAC42_7820 (Fungal_trans domain-containing protein); CAC42_5892 (GH16 domain-containing protein); CAC42_2981 (MIT domain-containing protein); CAC42_542 (External alternative NAD(P)H-ubiquinone oxidoreductase B1, mitochondri)
S1/P1 Nuclease, and MIT domain: CAC42_2021 (Uncharacterized protein); CAC42_777 (Uncharacterized protein); CAC42_8069 (Ubiquitin carboxyl-terminal hydrolase); CAC42_7963 (Uncharacterized protein); CAC42_2981 (MIT domain-containing protein)
Set1C/COMPASS complex: CAC42_4877 (Uncharacterized protein); CAC42_2992 (Set1 complex component ash2); CAC42_7676 (WD_REPEATS_REGION domain-containing protein); CAC42_5505 (Set1 complex component spp1); CAC42_2805 (Uncharacterized protein)
Target of rapamycin complex subunit LST8, and Cysteine-type endopeptidase activity: CAC42_1356 (WD_REPEATS_REGION domain-containing protein); CAC42_647 (Uncharacterized protein); CAC42_237 (Uncharacterized protein); CAC42_7310 (BHLH domain-containing protein); CAC42_7820 (Fungal_trans domain-containing protein)
Mixed, incl. PPIC-type PPIASE domain, and Peptidyl-threonine phosphorylation: CAC42_6780 (DDB1 and CUL4-associated factor 7); CAC42_8234 (Peptidyl-prolyl cis-trans isomerase); CAC42_8021 (Serine/threonine-protein kinase ppk15); CAC42_4442 (Cell surface superoxide dismutase); CAC42_4544 (PIPK domain-containing protein); CAC42_6306 (E3 ubiquitin-protein ligase ORTHRUS 1); CAC42_5577 (Peptidyl-prolyl cis-trans isomerase); CAC42_5674 (Protein kinase domain-containing protein)
Pyridine nucleotide biosynthetic process, and Sir2 family: CAC42_1407 (Fork-head domain-containing protein); CAC42_3264 (Uncharacterized protein); CAC42_6502 (Uncharacterized protein); CAC42_6633 (Fork-head domain-containing protein); CAC42_6772 (Nicotinate phosphoribosyltransferase); CAC42_2147 (26S proteasome regulatory subunit rpn-8); CAC42_2161 (Deacetylase sirtuin-type domain-containing protein); CAC42_2188 (Uncharacterized protein); CAC42_2664 (Deacetylase sirtuin-type domain-containing protein); CAC42_4831 (Uncharacterized protein); CAC42_6948 (Zn(2)-C6 fungal-type domain-containing protein); CAC42_3081 (Glutamine-dependent NAD(+) synthetase); CAC42_3576 (NADH kinase pos5, mitochondrial); CAC42_1836 (Uncharacterized protein); CAC42_2544 (Uncharacterized protein); CAC42_7908 (NAD-dependent protein deacetylase hst4); CAC42_7884 (Deacetylase sirtuin-type domain-containing protein); CAC42_5527 (Uncharacterized protein); CAC42_5745 (NAD(+) kinase); CAC42_359 (NAD-dependent protein deacetylase); CAC42_2774 (Pyrazinamidase/nicotinamidase); CAC42_3530 (Nudix hydrolase domain-containing protein); CAC42_1180 (Nicotinate-nucleotide pyrophosphorylase [carboxylating]); CAC42_472 (Nicotinamide-nucleotide adenylyltransferase)
Sir2 family, and Pyridine nucleotide salvage: CAC42_1407 (Fork-head domain-containing protein); CAC42_3264 (Uncharacterized protein); CAC42_6633 (Fork-head domain-containing protein); CAC42_2161 (Deacetylase sirtuin-type domain-containing protein); CAC42_2664 (Deacetylase sirtuin-type domain-containing protein); CAC42_6948 (Zn(2)-C6 fungal-type domain-containing protein); CAC42_7908 (NAD-dependent protein deacetylase hst4); CAC42_7884 (Deacetylase sirtuin-type domain-containing protein); CAC42_5527 (Uncharacterized protein); CAC42_359 (NAD-dependent protein deacetylase); CAC42_2774 (Pyrazinamidase/nicotinamidase)
Sir2 family: CAC42_2161 (Deacetylase sirtuin-type domain-containing protein); CAC42_2664 (Deacetylase sirtuin-type domain-containing protein); CAC42_7908 (NAD-dependent protein deacetylase hst4); CAC42_7884 (Deacetylase sirtuin-type domain-containing protein); CAC42_359 (NAD-dependent protein deacetylase); CAC42_2774 (Pyrazinamidase/nicotinamidase)
Nicotinamide nucleotide biosynthetic process, and NAD+ diphosphatase activity: CAC42_6502 (Uncharacterized protein); CAC42_6772 (Nicotinate phosphoribosyltransferase); CAC42_2147 (26S proteasome regulatory subunit rpn-8); CAC42_4831 (Uncharacterized protein); CAC42_3081 (Glutamine-dependent NAD(+) synthetase); CAC42_3576 (NADH kinase pos5, mitochondrial); CAC42_1836 (Uncharacterized protein); CAC42_2544 (Uncharacterized protein); CAC42_5745 (NAD(+) kinase); CAC42_3530 (Nudix hydrolase domain-containing protein); CAC42_1180 (Nicotinate-nucleotide pyrophosphorylase [carboxylating]); CAC42_472 (Nicotinamide-nucleotide adenylyltransferase)
Nicotinate phosphoribosyltransferase-like, C-terminal, and NAD synthase: CAC42_6772 (Nicotinate phosphoribosyltransferase); CAC42_3081 (Glutamine-dependent NAD(+) synthetase); CAC42_3530 (Nudix hydrolase domain-containing protein); CAC42_1180 (Nicotinate-nucleotide pyrophosphorylase [carboxylating]); CAC42_472 (Nicotinamide-nucleotide adenylyltransferase)
NAD kinase, and Alanine dehydrogenase/PNT, N-terminal domain: CAC42_2147 (26S proteasome regulatory subunit rpn-8); CAC42_3576 (NADH kinase pos5, mitochondrial); CAC42_1836 (Uncharacterized protein); CAC42_2544 (Uncharacterized protein); CAC42_5745 (NAD(+) kinase)
Mixed, incl. SAGA complex, and Fusaric acid resistance protein-like: CAC42_2045 (Uncharacterized protein); CAC42_1683 (Anaphase-promoting complex subunit cut9); CAC42_1990 (SAGA-associated factor 11); CAC42_1695 (Ubiquitin carboxyl-terminal hydrolase); CAC42_2140 (Protein rds1); CAC42_8225 (Uncharacterized protein); CAC42_633 (Non-canonical poly(A) RNA polymerase PAPD5); CAC42_8202 (Uncharacterized protein); CAC42_646 (Uncharacterized protein); CAC42_717 (Uncharacterized protein); CAC42_874 (Glutamine-tRNA ligase); CAC42_662 (Transcriptional coactivator hfi1); CAC42_4166 (Uncharacterized protein); CAC42_790 (Uncharacterized protein); CAC42_4385 (SAGA-associated factor 73); CAC42_4425 (Bromo domain-containing protein); CAC42_4231 (CTD kinase subunit beta); CAC42_6364 (SET domain-containing protein); CAC42_4543 (Uncharacterized protein); CAC42_152 (Endo-1,4-beta-xylanase); CAC42_6389 (Uncharacterized protein); CAC42_6447 (Uncharacterized protein); CAC42_4777 (Uncharacterized protein); CAC42_7170 (Ubiquitin carboxyl-terminal hydrolase); CAC42_5014 (Zn(2)-C6 fungal-type domain-containing protein); CAC42_8059 (SAGA complex subunit spt3); CAC42_8058 (Uncharacterized protein); CAC42_7586 (Uncharacterized protein); CAC42_3594 (Uncharacterized protein); CAC42_1801 (WD_REPEATS_REGION domain-containing protein); CAC42_1872 (Altered inheritance of mitochondria protein 24, mitochondrial); CAC42_2512 (ArAE_2_N domain-containing protein); CAC42_2514 (USP domain-containing protein); CAC42_7396 (Uncharacterized protein); CAC42_5727 (SGF29 C-terminal domain-containing protein); CAC42_5814 (Transcriptional adapter 2); CAC42_5938 (Transport protein particle subunit trs31); CAC42_6009 (Oxidoreductase); CAC42_2720 (Protein rds1); CAC42_3376 (Uncharacterized protein); CAC42_3492 (Uncharacterized protein); CAC42_1258 (Exportin-1); CAC42_1592 (Uncharacterized protein); CAC42_1614 (Acyl-protein thioesterase 1); CAC42_374 (Lipoxygenase domain-containing protein); CAC42_392 (Uncharacterized protein)
Mixed, incl. SAGA complex, and Fusaric acid resistance protein-like: CAC42_2045 (Uncharacterized protein); CAC42_1990 (SAGA-associated factor 11); CAC42_1695 (Ubiquitin carboxyl-terminal hydrolase); CAC42_8225 (Uncharacterized protein); CAC42_633 (Non-canonical poly(A) RNA polymerase PAPD5); CAC42_8202 (Uncharacterized protein); CAC42_646 (Uncharacterized protein); CAC42_717 (Uncharacterized protein); CAC42_874 (Glutamine-tRNA ligase); CAC42_662 (Transcriptional coactivator hfi1); CAC42_4166 (Uncharacterized protein); CAC42_4385 (SAGA-associated factor 73); CAC42_4425 (Bromo domain-containing protein); CAC42_4231 (CTD kinase subunit beta); CAC42_6364 (SET domain-containing protein); CAC42_4543 (Uncharacterized protein); CAC42_152 (Endo-1,4-beta-xylanase); CAC42_6447 (Uncharacterized protein); CAC42_4777 (Uncharacterized protein); CAC42_7170 (Ubiquitin carboxyl-terminal hydrolase); CAC42_8059 (SAGA complex subunit spt3); CAC42_8058 (Uncharacterized protein); CAC42_7586 (Uncharacterized protein); CAC42_3594 (Uncharacterized protein); CAC42_1801 (WD_REPEATS_REGION domain-containing protein); CAC42_1872 (Altered inheritance of mitochondria protein 24, mitochondrial); CAC42_2512 (ArAE_2_N domain-containing protein); CAC42_2514 (USP domain-containing protein); CAC42_7396 (Uncharacterized protein); CAC42_5727 (SGF29 C-terminal domain-containing protein); CAC42_5814 (Transcriptional adapter 2); CAC42_5938 (Transport protein particle subunit trs31); CAC42_6009 (Oxidoreductase); CAC42_2720 (Protein rds1); CAC42_3376 (Uncharacterized protein); CAC42_3492 (Uncharacterized protein); CAC42_1258 (Exportin-1); CAC42_1592 (Uncharacterized protein); CAC42_374 (Lipoxygenase domain-containing protein); CAC42_392 (Uncharacterized protein)
Mixed, incl. SAGA complex, and Fusaric acid resistance protein-like: CAC42_2045 (Uncharacterized protein); CAC42_1990 (SAGA-associated factor 11); CAC42_1695 (Ubiquitin carboxyl-terminal hydrolase); CAC42_8225 (Uncharacterized protein); CAC42_633 (Non-canonical poly(A) RNA polymerase PAPD5); CAC42_8202 (Uncharacterized protein); CAC42_646 (Uncharacterized protein); CAC42_717 (Uncharacterized protein); CAC42_662 (Transcriptional coactivator hfi1); CAC42_4385 (SAGA-associated factor 73); CAC42_4425 (Bromo domain-containing protein); CAC42_6364 (SET domain-containing protein); CAC42_4543 (Uncharacterized protein); CAC42_6447 (Uncharacterized protein); CAC42_7170 (Ubiquitin carboxyl-terminal hydrolase); CAC42_8059 (SAGA complex subunit spt3); CAC42_8058 (Uncharacterized protein); CAC42_7586 (Uncharacterized protein); CAC42_3594 (Uncharacterized protein); CAC42_1801 (WD_REPEATS_REGION domain-containing protein); CAC42_1872 (Altered inheritance of mitochondria protein 24, mitochondrial); CAC42_2512 (ArAE_2_N domain-containing protein); CAC42_2514 (USP domain-containing protein); CAC42_7396 (Uncharacterized protein); CAC42_5727 (SGF29 C-terminal domain-containing protein); CAC42_5814 (Transcriptional adapter 2); CAC42_5938 (Transport protein particle subunit trs31); CAC42_6009 (Oxidoreductase); CAC42_3376 (Uncharacterized protein); CAC42_3492 (Uncharacterized protein); CAC42_1258 (Exportin-1); CAC42_1592 (Uncharacterized protein); CAC42_374 (Lipoxygenase domain-containing protein); CAC42_392 (Uncharacterized protein)
SAGA complex, and Fusaric acid resistance protein-like: CAC42_1990 (SAGA-associated factor 11); CAC42_1695 (Ubiquitin carboxyl-terminal hydrolase); CAC42_633 (Non-canonical poly(A) RNA polymerase PAPD5); CAC42_8202 (Uncharacterized protein); CAC42_717 (Uncharacterized protein); CAC42_662 (Transcriptional coactivator hfi1); CAC42_4385 (SAGA-associated factor 73); CAC42_4425 (Bromo domain-containing protein); CAC42_6364 (SET domain-containing protein); CAC42_6447 (Uncharacterized protein); CAC42_7170 (Ubiquitin carboxyl-terminal hydrolase); CAC42_8059 (SAGA complex subunit spt3); CAC42_8058 (Uncharacterized protein); CAC42_7586 (Uncharacterized protein); CAC42_3594 (Uncharacterized protein); CAC42_1801 (WD_REPEATS_REGION domain-containing protein); CAC42_2512 (ArAE_2_N domain-containing protein); CAC42_2514 (USP domain-containing protein); CAC42_7396 (Uncharacterized protein); CAC42_5727 (SGF29 C-terminal domain-containing protein); CAC42_5814 (Transcriptional adapter 2); CAC42_6009 (Oxidoreductase); CAC42_3376 (Uncharacterized protein); CAC42_3492 (Uncharacterized protein); CAC42_1258 (Exportin-1); CAC42_1592 (Uncharacterized protein); CAC42_374 (Lipoxygenase domain-containing protein); CAC42_392 (Uncharacterized protein)
SAGA complex, and Fusaric acid resistance protein-like: CAC42_1990 (SAGA-associated factor 11); CAC42_1695 (Ubiquitin carboxyl-terminal hydrolase); CAC42_633 (Non-canonical poly(A) RNA polymerase PAPD5); CAC42_8202 (Uncharacterized protein); CAC42_717 (Uncharacterized protein); CAC42_662 (Transcriptional coactivator hfi1); CAC42_4385 (SAGA-associated factor 73); CAC42_4425 (Bromo domain-containing protein); CAC42_6364 (SET domain-containing protein); CAC42_6447 (Uncharacterized protein); CAC42_7170 (Ubiquitin carboxyl-terminal hydrolase); CAC42_8059 (SAGA complex subunit spt3); CAC42_8058 (Uncharacterized protein); CAC42_7586 (Uncharacterized protein); CAC42_1801 (WD_REPEATS_REGION domain-containing protein); CAC42_2512 (ArAE_2_N domain-containing protein); CAC42_2514 (USP domain-containing protein); CAC42_7396 (Uncharacterized protein); CAC42_5727 (SGF29 C-terminal domain-containing protein); CAC42_5814 (Transcriptional adapter 2); CAC42_3492 (Uncharacterized protein); CAC42_392 (Uncharacterized protein)
